Organism: Actinomycetospora corticicola. Proteins placed by automatic annotation (unreviewed entries).

Member: coproporphyrinogen III oxidase (coproporphyrin-forming) (EC 1.3.3.15). Genes: BJ983_002281 (A0A7Y9DVI4)
  coproporphyrinogen III + 3 O2 = coproporphyrin III + 3 H2O2 [RHEA:43436]
Member: coproporphyrin ferrochelatase (EC 4.99.1.9). Genes: cpfC (BJ983_001572, A0A7Y9J4X5)
  Fe-coproporphyrin III + 2 H(+) = coproporphyrin III + Fe(2+) [RHEA:49572]

Pathway: protoheme biosynthesis (porphyrin-containing compound metabolism) in Actinomycetospora corticicola.
